Lysine degradation - Candidatus Haliotispira prima
KEGG pathway hpri00310
Organism: Candidatus Haliotispira prima (Prokaryotes > Bacteria > Spirochaetota > Haliotispira)
Derived from the reference map by orthology, which does not show that the pathway is active here.
Only part of this genome's gene assignments is listed here.
Class: Metabolism > Amino acid metabolism

## Reactions
  Enzyme N6-(dihydrolipoyl)lysine => Enzyme N6-(lipoyl)lysine. Enzyme N6-(dihydrolipoyl)lysine + NAD+ <=> Enzyme N6-(lipoyl)lysine + NADH + H+ (R07618, EC 1.8.1.4). Catalysed by dihydrolipoyl dehydrogenase: lpdA (P0082_03765).
